Methylamine degradation in Candidatus Protofrankia datiscae

Class: One-carbon metabolism. Proteins placed by automatic annotation (unreviewed entries).

Other members. Genes: FsymDg_1294 (F8B142)
